Phospholipid metabolism in Providencia stuartii

Class: Lipid metabolism. Proteins placed by automatic annotation (unreviewed entries).

Member: acyl phosphate:glycerol-3-phosphate acyltransferase (EC 2.3.1.275). Genes: plsY (A3Q29_05690, A0A1S1HNM5)
  an acyl phosphate + sn-glycerol 3-phosphate = a 1-acyl-sn-glycero-3-phosphate + phosphate [RHEA:34075]
Member: phosphate acyltransferase (EC 2.3.1.274). Genes: plsX (A3Q29_17210, A0A1S1HT14)
  a fatty acyl-[ACP] + phosphate = an acyl phosphate + holo-[ACP] [RHEA:42292]
